Organism: Paracoccus hibiscisoli. Proteins placed by automatic annotation (unreviewed entries).

Member: trehalose-phosphatase (EC 3.1.3.12). Genes: otsB (FA740_00885, A0A4U0RIF4)
  alpha,alpha-trehalose 6-phosphate + H2O = alpha,alpha-trehalose + phosphate [RHEA:23420]
Other members. Genes: treZ (FA740_16310, A0A4U0QJF1), treZ (FA740_06745, A0A4U0QU11)

Pathway: trehalose biosynthesis (glycan biosynthesis) in Paracoccus hibiscisoli.
